Organism: Pusillimonas noertemannii. Proteins placed by automatic annotation (unreviewed entries).

Sub-pathway: FMN from riboflavin (ATP route)
Step 1 of 1: riboflavin kinase (EC 2.7.1.26); FAD synthase (EC 2.7.7.2). Genes: C7440_3263 (A0A2U1CJD7)
  riboflavin + ATP = FMN + ADP + H(+) [RHEA:14357]
  FMN + ATP + H(+) = FAD + diphosphate [RHEA:17237]

Pathway: FMN biosynthesis (cofactor biosynthesis) in Pusillimonas noertemannii.
